Organism: Carica papaya
Source: MapMan bin assignment (PLAZA 5.0)

Genes assigned to this bin (1):
- Cpa.g.sc3.268

MapMan bin: Protein homeostasis > proteolysis > serine-type peptidase activities > chloroplast Clp-type protease complex > plant-specific stabilizing component ClpT
Identifier: 19.4.2.9.3
Parent bin: Protein homeostasis > proteolysis > serine-type peptidase activities > chloroplast Clp-type protease complex
